RNA processing > RNA modification > pseudouridylation > dual-specificity tRNA/rRNA pseudouridine synthase (RluA)
Miscanthus sinensis, MapMan bin assignment (PLAZA 5.0)

Identifier: 16.5.3.4
Parent bin: RNA processing > RNA modification > pseudouridylation

Genes assigned to this bin (9):
- Misin02G390000
- Misin07G239800
- Misin07G356300
- Misin08G145400
- Misin13G175700
- Misin15G136700
- Misin18G270500
- Misin18G271500
- MisinT458200
